# SMIM7
Organism: Homo sapiens
Evidence: text mining, prediction, high-throughput screens or automatic expansion of pathway diagrams; not curated as such by hand
Identifier: Q9BQ49
Protein name: Small integral membrane protein 7

Text-mined or predicted regulation:
Transcription factors without a cited paper, each regulates transcription of SMIM7: CEBPZ, NFYA, NFYB, SATB1 [ReMap, DoRothEA confidence D]; EGR1, ETS1, FOS, MITF, TFAP2C [PAZAR, DoRothEA confidence D]; GABPA [ENCODE-proximal]